Pathway: Ribosome - Saprospira grandis
KEGG pathway sgn03010
Organism: Saprospira grandis (Prokaryotes > Bacteria > Bacteroidota > Saprospira)
The steps and any description are KEGG's general ones. This genome's genes are matched to them by orthology.
Class: Genetic Information Processing > Translation

[Genes]
SGRA_R0028: 16S ribosomal RNA [K01977]
SGRA_R0034: 16S ribosomal RNA [K01977]
SGRA_R0051: 16S ribosomal RNA [K01977]
SGRA_R0025: 23S ribosomal RNA [K01980]
SGRA_R0033: 23S ribosomal RNA [K01980]
SGRA_R0052: 23S ribosomal RNA [K01980]
SGRA_R0023: 5S ribosomal RNA [K01985]
SGRA_R0024: 5S ribosomal RNA [K01985]
SGRA_R0032: 5S ribosomal RNA [K01985]
SGRA_R0053: 5S ribosomal RNA [K01985]
rpsA (SGRA_1383): RNA binding S1 domain protein [K02945]
rpsB (SGRA_1597): ribosomal protein S2 [K02967]
rpsC (SGRA_1839): 30S ribosomal protein S3 [K02982]
rpsD (SGRA_1820): 30S ribosomal protein S4 [K02986]
rpsE (SGRA_1828): 30S ribosomal protein S5 [K02988]
rpsF (SGRA_0841): 30S ribosomal protein S6 [K02990]
rpsG (SGRA_1848): 30S ribosomal protein S7 [K02992]
rpsH (SGRA_1831): ribosomal protein S8 [K02994]
rpsI (SGRA_1598): 30S ribosomal protein S9 [K02996]
rpsJ (SGRA_1846): ribosomal protein S10 [K02946]
rpsK (SGRA_1821): 30S ribosomal protein S11 [K02948]
rpsL (SGRA_1849): ribosomal protein S12 [K02950]
rpsM (SGRA_1822): 30S ribosomal protein S13 [K02952]
rpsN (SGRA_1832): SSU ribosomal protein s14p [K02954]
rpsO (SGRA_2530): 30S ribosomal protein S15 [K02956]
rpsP (SGRA_3490): SSU ribosomal protein s16p [K02959]
rpsQ (SGRA_1836): 30S ribosomal protein S17 [K02961]
rpsR (SGRA_0840): 30S ribosomal protein S18 [K02963]
rpsS (SGRA_1841): 30S ribosomal protein S19 [K02965]
rpsT (SGRA_1570): 30S ribosomal protein S20 [K02968]
rpsU (SGRA_0080): ribosomal protein S21 [K02970]
SGRA_3793: ribosomal protein S21 [K02970]
SGRA_2062: hypothetical protein [K19033]
rplA (SGRA_2307): 50S ribosomal protein L1 [K02863]
rplB (SGRA_1842): 50S ribosomal protein L2 [K02886]
rplC (SGRA_1845): 50S ribosomal protein L3 [K02906]
rplD (SGRA_1844): 50S ribosomal protein L4 [K02926]
rplE (SGRA_1833): lsu ribosomal protein l5p [K02931]
rplF (SGRA_1830): 50S ribosomal protein L6 [K02933]
rplI (SGRA_0839): LSU ribosomal protein l9p [K02939]
rplJ (SGRA_2308): ribosomal protein L10 [K02864]
rplK (SGRA_2306): 50S ribosomal protein L11 [K02867]
rplL (SGRA_2309): 50S ribosomal protein L7/L12 [K02935]
rplM (SGRA_1599): ribosomal protein L13 [K02871]
rplN (SGRA_1835): 50S ribosomal protein L14 [K02874]
rplO (SGRA_1826): 50S ribosomal protein L15 [K02876]
rplP (SGRA_1838): ribosomal protein L16 [K02878]
rplQ (SGRA_1817): LSU ribosomal protein l17p [K02879]
rplR (SGRA_1829): 50S ribosomal protein L18 [K02881]
rplS (SGRA_1692): ribosomal protein L19 [K02884]
rplT (SGRA_1357): ribosomal protein L20 [K02887]
rplU (SGRA_2700): ribosomal protein L21 [K02888]
rplV (SGRA_1840): 50S ribosomal protein L22 [K02890]
rplW (SGRA_1843): 50S ribosomal protein L23 [K02892]
rplX (SGRA_1834): 50S ribosomal protein L24 [K02895]
rplY (SGRA_1008): ribosomal 5S rRNA E-loop binding protein Ctc/L25/TL5 [K02897]
rpmA (SGRA_2701): 50S ribosomal protein L27 [K02899]
rpmB (SGRA_2401): 50S ribosomal protein L28 [K02902]
SGRA_1837: ribosomal protein L29 [K02904]
rpmD (SGRA_1827): ribosomal protein L30 [K02907]
rpmE (SGRA_0499): ribosomal protein L31 [K02909]
SGRA_2714: 50S ribosomal protein L32P [K02911]
rpmG (SGRA_2402): 50S ribosomal protein L33 [K02913]
rpmH (SGRA_1659): 50S ribosomal protein L34 [K02914]
rpmI (SGRA_1356): 50S ribosomal protein L35 [K02916]
rpmJ (SGRA_1823): LSU ribosomal protein l36p [K02919]
